MapMan bin: Coenzyme metabolism > FMN/FAD biosynthesis > pyrimidine reductase (PyrR)
Species: Pisum sativum
Database: MapMan bin assignment (PLAZA 5.0)
Identifier: 7.10.5
Parent bin: Coenzyme metabolism > FMN/FAD biosynthesis

Genes assigned to this bin (1):
- Psat3g102920
